L-tryptophan biosynthesis in Rothia nasimurium

Class: Amino-acid biosynthesis. Proteins placed by automatic annotation (unreviewed entries).

Sub-pathway: L-tryptophan from chorismate
Step 1 of 5: anthranilate synthase (EC 4.1.3.27). Genes: trpE (A7979_06270, A0A1Y1RMQ4)
  chorismate + L-glutamine = anthranilate + pyruvate + L-glutamate + H(+) [RHEA:21732]
Step 2 of 5: anthranilate phosphoribosyltransferase (EC 2.4.2.18). Genes: trpD (A7979_00235, A0A1Y1RQD1)
  N-(5-phospho-beta-D-ribosyl)anthranilate + diphosphate = 5-phospho-alpha-D-ribose 1-diphosphate + anthranilate [RHEA:11768]
Step 4 of 5: indole-3-glycerol-phosphate synthase (EC 4.1.1.48). Genes: trpC (A7979_06230, A0A1Y1RNN8)
  1-(2-carboxyphenylamino)-1-deoxy-D-ribulose 5-phosphate + H(+) = (1S,2R)-1-C-(indol-3-yl)glycerol 3-phosphate + CO2 + H2O [RHEA:23476]
Step 5 of 5: tryptophan synthase (EC 4.2.1.20). Genes: trpA (A7979_06220, A0A1Y1RNU3), trpB (A7979_06225, A0A1Y1RNU5)
  (1S,2R)-1-C-(indol-3-yl)glycerol 3-phosphate + L-serine = D-glyceraldehyde 3-phosphate + L-tryptophan + H2O [RHEA:10532]
